Lipid A biosynthesis in Porphyromonas gingivalis W83

Genome GCF_000007585.1 (Bacteroidota); 9 of 9 orthologous groups present.

- LpxA, Acyl-[acyl carrier protein]--UDP-N-acetylglucosamine O-acyltransferase (COG1043; EC 2.3.1.129): PG_RS00315 (WP_043876383.1, 263 aa)
- LpxC, UDP-3-O-acyl-N-acetylglucosamine deacetylase (COG0774; EC 3.5.1.108): PG_RS00320 (WP_005873963.1, 462 aa)
- LpxD, UDP-3-O-[3-hydroxymyristoyl] glucosamine N-acyltransferase (COG1044; EC 2.3.1.191): PG_RS00325 (WP_005873962.1, 349 aa)
- LpxB, Lipid A disaccharide synthetase (COG0763; EC 2.4.1.182): PG_RS09585 (WP_005874538.1, 383 aa)
- LpxK, Tetraacyldisaccharide-1-P 4'-kinase (Lipid A 4'-kinase) (COG1663; EC 2.7.1.130): PG_RS02825 (WP_005874531.1, 357 aa)
- KdsA, 3-deoxy-D-manno-octulosonic acid (KDO) 8-phosphate synthase (COG2877; EC 2.5.1.55): PG_RS07665 (WP_005874478.1, 272 aa)
- KdsB, CMP-2-keto-3-deoxyoctulosonic acid synthetase (COG1212; EC 2.7.7.38): PG_RS08000 (WP_004583467.1, 254 aa)
- KdtA, 3-deoxy-D-manno-octulosonic-acid transferase (COG1519; EC 2.4.99.12;EC 2.4.99.13): PG_RS06900 (WP_005874690.1, 412 aa)
- LpxP, Palmitoleoyl-ACP: Kdo2-lipid-IV acyltransferase (COG1560; EC 2.3.1.242): PG_RS09885 (WP_005874763.1, 305 aa)
